Pathway: Pyruvate metabolism - Salinimonas sediminis
KEGG pathway salm00620
Organism: Salinimonas sediminis (Prokaryotes > Bacteria > other Gammaproteobacteria > Salinimonas)
Derived from the reference map by orthology, which does not show that the pathway is active here.
Class: Metabolism > Carbohydrate metabolism

Pyruvate oxidation, pyruvate => acetyl-CoA (module M00307, complete in this genome):
Step 1: Pyruvate + Thiamin diphosphate => 2-(alpha-Hydroxyethyl)thiamine diphosphate. Pyruvate + Thiamin diphosphate <=> 2-(alpha-Hydroxyethyl)thiamine diphosphate + CO2 (R00014, EC 1.2.4.1). Catalysed by pyruvate dehydrogenase E1 component: aceE (D0Y50_14595).
Step 2: 2-(alpha-Hydroxyethyl)thiamine diphosphate + Enzyme N6-(lipoyl)lysine <=> [Dihydrolipoyllysine-residue acetyltransferase] S-acetyldihydrolipoyllysine + Thiamin diphosphate (R03270, EC 1.2.4.1). Catalysed by pyruvate dehydrogenase E1 component: aceE.
Step 3: [Dihydrolipoyllysine-residue acetyltransferase] S-acetyldihydrolipoyllysine <=> Acetyl-CoA + Enzyme N6-(dihydrolipoyl)lysine. Acetyl-CoA + Enzyme N6-(dihydrolipoyl)lysine <=> CoA + [Dihydrolipoyllysine-residue acetyltransferase] S-acetyldihydrolipoyllysine (R02569, EC 2.3.1.12). Catalysed by pyruvate dehydrogenase E2 component (dihydrolipoyllysine-residue acetyltransferase): aceF (D0Y50_14590).
- Alternative to steps 1-3: Pyruvate => Acetyl-CoA. Pyruvate + CoA + NAD+ <=> Acetyl-CoA + CO2 + NADH + H+ (R00209, EC 1.2.1.104). Catalysed by pyruvate dehydrogenase E1 component: aceE; dihydrolipoyl dehydrogenase: lpdA (D0Y50_14585); pyruvate dehydrogenase E2 component (dihydrolipoyllysine-residue acetyltransferase): aceF.
Step 4: Enzyme N6-(dihydrolipoyl)lysine <=> Enzyme N6-(lipoyl)lysine. Enzyme N6-(dihydrolipoyl)lysine + NAD+ <=> Enzyme N6-(lipoyl)lysine + NADH + H+ (R07618, EC 1.8.1.4). Catalysed by dihydrolipoyl dehydrogenase: lpdA.

CAM (Crassulacean acid metabolism), dark (module M00168, complete in this genome):
Step 1: Phosphoenolpyruvate + CO2 => Oxaloacetate. Orthophosphate + Oxaloacetate <=> H2O + Phosphoenolpyruvate + CO2 (R00345, EC 4.1.1.31). Catalysed by phosphoenolpyruvate carboxylase: D0Y50_16315.
Step 2: Oxaloacetate <=> (S)-Malate. (S)-Malate + NAD+ <=> Oxaloacetate + NADH + H+ (R00342, EC 1.1.1.37). Catalysed by malate dehydrogenase: D0Y50_16330.

Further reactions:
- (S)-Malate <=> Pyruvate + CO2. (S)-Malate + NADP+ <=> Pyruvate + CO2 + NADPH + H+ (R00216, EC 1.1.1.40). Catalysed by malate dehydrogenase (oxaloacetate-decarboxylating)(NADP+): D0Y50_17210.
- Acetyl phosphate <=> Acetate. ATP + Acetate <=> ADP + Acetyl phosphate (R00315, EC 2.7.2.1). Catalysed by acetate kinase: D0Y50_16055.
- Pyruvate <=> Phosphoenolpyruvate. ATP + Pyruvate + H2O <=> AMP + Phosphoenolpyruvate + Orthophosphate (R00199, EC 2.7.9.2). Catalysed by pyruvate, water dikinase: D0Y50_11180.
- Phosphoenolpyruvate => Pyruvate. ATP + Pyruvate <=> ADP + Phosphoenolpyruvate (R00200, EC 2.7.1.40). Catalysed by pyruvate kinase: pyk (D0Y50_10995).
- Acetate <=> Acetyl adenylate. ATP + Acetate <=> Diphosphate + Acetyl adenylate (R00316, EC 6.2.1.1). Catalysed by acetyl-CoA synthetase: acs (D0Y50_16470).
- Acetyl adenylate <=> Acetyl-CoA. Acetyl adenylate + CoA <=> AMP + Acetyl-CoA (R00236, EC 6.2.1.1). Catalysed by acetyl-CoA synthetase: acs.
- Acetyl-CoA => Acetoacetyl-CoA. 2 Acetyl-CoA <=> CoA + Acetoacetyl-CoA (R00238, EC 2.3.1.9). Catalysed by acetyl-CoA C-acetyltransferase: D0Y50_07655.
- Acetyl-CoA => (S)-Malate. (S)-Malate + CoA <=> Acetyl-CoA + H2O + Glyoxylate (R00472, EC 2.3.3.9). Catalysed by malate synthase: D0Y50_13750.
- (S)-Malate <=> Pyruvate. (S)-Malate + NAD+ <=> Pyruvate + CO2 + NADH + H+ (R00214, EC 1.1.1.38). Catalysed by malate dehydrogenase (oxaloacetate-decarboxylating): D0Y50_01740.
- Pyruvate => Acetate. Pyruvate + Ubiquinone + H2O <=> Acetate + Ubiquinol + CO2 (R03145, EC 1.2.5.1). Catalysed by pyruvate dehydrogenase (quinone): D0Y50_11440.
- Acetyl-CoA => Malonyl-CoA. ATP + Acetyl-CoA + HCO3- <=> ADP + Orthophosphate + Malonyl-CoA (R00742, EC 6.4.1.2). Catalysed by acetyl-CoA carboxylase, biotin carboxylase subunit: accC (D0Y50_00870); acetyl-CoA carboxylase carboxyl transferase subunit alpha: accA (D0Y50_04430); acetyl-CoA carboxylase carboxyl transferase subunit beta: D0Y50_12280; acetyl-CoA carboxylase biotin carboxyl carrier protein: D0Y50_00875.
- Acetyl-CoA => alpha-Isopropylmalate. alpha-Isopropylmalate + CoA <=> Acetyl-CoA + 3-Methyl-2-oxobutanoic acid + H2O (R01213, EC 2.3.3.13). Catalysed by 2-isopropylmalate synthase: D0Y50_03980.
- (R)-Lactate => Pyruvate. (R)-Lactate + Acceptor <=> Pyruvate + Reduced acceptor (R00297, EC 1.1.99.6). Catalysed by D-lactate dehydrogenase: D0Y50_02130.
- (R)-Lactate <=> Pyruvate. (R)-Lactate + NAD+ <=> Pyruvate + NADH + H+ (R00704, EC 1.1.1.28). Catalysed by D-lactate dehydrogenase: D0Y50_09130.
- Phosphoenolpyruvate => Pyruvate. Nucleoside triphosphate + Pyruvate <=> NDP + Phosphoenolpyruvate (R02320, EC 2.7.1.40). Catalysed by pyruvate kinase: pyk.
- Oxaloacetate => Pyruvate. Oxaloacetate + 2 Sodium cation <=> Pyruvate + CO2 + 2 Sodium cation (R12212, EC 7.2.4.2). Catalysed by oxaloacetate decarboxylase (Na+ extruding) subunit alpha: oadA (D0Y50_05040); oxaloacetate decarboxylase (Na+ extruding) subunit gamma: D0Y50_05035; carboxybiotin decarboxylase: D0Y50_05045.
- (S)-Malate <=> Fumarate. (S)-Malate <=> Fumarate + H2O (R01082, EC 4.2.1.2). Catalysed by fumarate hydratase, class I: D0Y50_09330; fumarate hydratase, class II: D0Y50_11675.
- Ethanol <=> Acetaldehyde. Ethanol + NADP+ <=> Acetaldehyde + NADPH + H+ (R00746, EC 1.1.1.2). Catalysed by alcohol dehydrogenase (NADP+): D0Y50_09685.
- Acetaldehyde <=> Acetate. Acetaldehyde + NAD+ + H2O <=> Acetate + NADH + H+ (R00710, EC 1.2.1.3). Catalysed by aldehyde dehydrogenase (NAD+): D0Y50_02095.
- Ethanol <=> Acetaldehyde. Ethanol + NAD+ <=> Acetaldehyde + NADH + H+ (R00754, EC 1.1.1.1). Catalysed by S-(hydroxymethyl)glutathione dehydrogenase / alcohol dehydrogenase: D0Y50_06485, D0Y50_16090.
- (R)-S-Lactoylglutathione => (R)-Lactate. (R)-S-Lactoylglutathione + H2O <=> Glutathione + (R)-Lactate (R01736, EC 3.1.2.6). Catalysed by hydroxyacylglutathione hydrolase: gloB (D0Y50_12190), D0Y50_15385.
- (R)-S-Lactoylglutathione <=> Methylglyoxal. (R)-S-Lactoylglutathione <=> Glutathione + Methylglyoxal (R02530, EC 4.4.1.5). Catalysed by lactoylglutathione lyase: gloA (D0Y50_05420), gloA (D0Y50_07050).

Compounds on the reference map, across all species:
Pyruvate; Acetyl-CoA; Acetate; Oxaloacetate; Succinate; Formate; Thiamin diphosphate; Phosphoenolpyruvate; Malonyl-CoA; Acetaldehyde; Fumarate; (S)-Malate; (S)-Lactate; Acetyl phosphate; (R)-Lactate; Acetoacetyl-CoA; (S)-Lactaldehyde; Ethanol; Methylglyoxal; (R)-Lactaldehyde; (R)-2-Hydroxybutane-1,2,4-tricarboxylate; (R)-2-Ethylmalate; alpha-Isopropylmalate; Acetylenedicarboxylate; (R)-S-Lactoylglutathione; 2-Hydroxyethylenedicarboxylate; 2-(alpha-Hydroxyethyl)thiamine diphosphate; Acetyl adenylate; 2-Propylmalate; Enzyme N6-(lipoyl)lysine; Enzyme N6-(dihydrolipoyl)lysine; [Dihydrolipoyllysine-residue acetyltransferase] S-acetyldihydrolipoyllysine

Modules complete in this genome:
- CAM (Crassulacean acid metabolism), dark (M00168)
- Pyruvate oxidation, pyruvate => acetyl-CoA (M00307)

Related pathways:
- Glycolysis / Gluconeogenesis; Citrate cycle (TCA cycle); Fatty acid biosynthesis; Alanine, aspartate and glutamate metabolism; Glycine, serine and threonine metabolism; Valine, leucine and isoleucine biosynthesis; Lysine biosynthesis; Glyoxylate and dicarboxylate metabolism; Propanoate metabolism; Butanoate metabolism; Nicotinate and nicotinamide metabolism
